A KEGG organism pathway
Organism: Bombella sp. ESL0368 (Prokaryotes > Bacteria > Alphaproteobacteria > Bombella)
The steps and any description are KEGG's general ones. This genome's genes are matched to them by orthology.

Reaction sequence 1 (genes listed for only part of it):
(1) L-Glutamate => L-Glutamyl-tRNA(Glu). tRNA(Glu) + L-Glutamate + ATP <=> L-Glutamyl-tRNA(Glu) + Diphosphate + AMP (R05578, EC 6.1.1.17). Catalysed by glutamyl-tRNA synthetase: GN304_03020, GN304_02045.
(2) L-Glutamyl-tRNA(Glu) => (S)-4-Amino-5-oxopentanoate. Reaction R04109. No gene is listed for this step.
(3) (S)-4-Amino-5-oxopentanoate => 5-Aminolevulinate. Reaction R02272. No gene is listed for this step.
(4) 5-Aminolevulinate => Porphobilinogen. 2 5-Aminolevulinate <=> Porphobilinogen + 2 H2O (R00036, EC 4.2.1.24). Catalysed by porphobilinogen synthase: hemB (GN304_04160).
(5) Porphobilinogen => Hydroxymethylbilane. 4 Porphobilinogen + H2O <=> Hydroxymethylbilane + 4 Ammonia (R00084, EC 2.5.1.61). Catalysed by hydroxymethylbilane synthase: hemC (GN304_03525).
(6) Hydroxymethylbilane => Uroporphyrinogen III. Hydroxymethylbilane <=> Uroporphyrinogen III + H2O (R03165, EC 4.2.1.75). Catalysed by uroporphyrinogen-III synthase: GN304_03530.
(7) Uroporphyrinogen III => Coproporphyrinogen III. Uroporphyrinogen III <=> Coproporphyrinogen III + 4 CO2 (R03197, EC 4.1.1.37). Catalysed by uroporphyrinogen decarboxylase: GN304_08780.
(8) Coproporphyrinogen III => Protoporphyrinogen IX. Coproporphyrinogen III + Oxygen <=> Protoporphyrinogen IX + 2 CO2 + 2 H2O (R03220, EC 1.3.3.3). Catalysed by coproporphyrinogen III oxidase: hemF (GN304_03580). Alternatively: Coproporphyrinogen III + 2 S-Adenosyl-L-methionine <=> Protoporphyrinogen IX + 2 CO2 + 2 L-Methionine + 2 5'-Deoxyadenosine (R06895, EC 1.3.98.3). Catalysed by oxygen-independent coproporphyrinogen III oxidase: hemN (GN304_03950).
(9) Protoporphyrinogen IX => Protoporphyrin. Protoporphyrinogen IX + 3 Acceptor <=> Protoporphyrin + 3 Reduced acceptor (R12605, EC 1.3.99.-). Catalysed by protoporphyrinogen IX oxidase: hemJ (GN304_08770).
(10) Protoporphyrin => Heme. Protoporphyrin + Fe2+ <=> Heme + 2 H+ (R00310, EC 4.98.1.1). Catalysed by protoporphyrin/coproporphyrin ferrochelatase: GN304_01300.

Reaction sequence 2 (genes listed for only part of it):
(1) L-Glutamyl-tRNA(Glu) => (S)-4-Amino-5-oxopentanoate. Reaction R04109. No gene is listed for this step.
(2) (S)-4-Amino-5-oxopentanoate => 5-Aminolevulinate. Reaction R02272. No gene is listed for this step.
(3) 5-Aminolevulinate => Porphobilinogen. Reaction R00036 (hemB), as in step 4 of reaction sequence 1.
(4) Porphobilinogen => Hydroxymethylbilane. Reaction R00084 (hemC), as in step 5 of reaction sequence 1.
(5) Hydroxymethylbilane => Uroporphyrinogen III. Reaction R03165 (GN304_03530), as in step 6 of reaction sequence 1.
(6) Uroporphyrinogen III => Precorrin 2. 2 S-Adenosyl-L-methionine + Uroporphyrinogen III <=> 2 S-Adenosyl-L-homocysteine + Precorrin 2 (R03194, EC 2.1.1.107). Catalysed by uroporphyrin-III C-methyltransferase / precorrin-2 dehydrogenase / sirohydrochlorin ferrochelatase: cobA (GN304_00815).
(7) Precorrin 2 => Sirohydrochlorin. Precorrin 2 + NAD+ <=> Sirohydrochlorin + NADH + H+ (R03947, EC 1.3.1.76). Catalysed by uroporphyrin-III C-methyltransferase / precorrin-2 dehydrogenase / sirohydrochlorin ferrochelatase: cobA.
(8) Sirohydrochlorin => Siroheme. Siroheme + 2 H+ <=> Fe2+ + Sirohydrochlorin (R02864, EC 4.99.1.4). Catalysed by uroporphyrin-III C-methyltransferase / precorrin-2 dehydrogenase / sirohydrochlorin ferrochelatase: cobA.

Further reactions:
  Hydrogenobyrinate a,c diamide => Cob(II)yrinate a,c diamide. Hydrogenobyrinate a,c diamide + Cobalt ion + ATP + H2O <=> Cob(II)yrinate a,c diamide + Orthophosphate + ADP + H+ (R05227, EC 6.6.1.2). Catalysed by cobaltochelatase CobS: GN304_05300; cobaltochelatase CobT: GN304_05305.
  N1-(5-Phospho-alpha-D-ribosyl)-5,6-dimethylbenzimidazole => alpha-Ribazole. N1-(5-Phospho-alpha-D-ribosyl)-5,6-dimethylbenzimidazole + H2O <=> alpha-Ribazole + Orthophosphate (R04594, EC 3.1.3.73). Catalysed by alpha-ribazole phosphatase: GN304_08830.
  Coproporphyrin III => Fe-coproporphyrin III. Fe-coproporphyrin III + 2 H+ <=> Coproporphyrin III + Fe2+ (R11329, EC 4.99.1.9). Catalysed by protoporphyrin/coproporphyrin ferrochelatase: GN304_01300.
  Glycine => 5-Aminolevulinate. Succinyl-CoA + Glycine <=> 5-Aminolevulinate + CoA + CO2 (R00830, EC 2.3.1.37). Catalysed by 5-aminolevulinate synthase: hemA (GN304_02300).
  Uroporphyrinogen I => Coproporphyrinogen I. Uroporphyrinogen I <=> Coproporphyrinogen I + 4 CO2 (R04972, EC 4.1.1.37). Catalysed by uroporphyrinogen decarboxylase: GN304_08780.
  Fe2+ => Fe3+. Oxygen + 4 Fe2+ + 4 H+ <=> 4 Fe3+ + 2 H2O (R00078, EC 1.16.3.1). Catalysed by bacterioferritin: bfr (GN304_04400).
  Heme => Heme O. Heme + H2O + trans,trans-Farnesyl diphosphate <=> Heme O + Diphosphate (R07411, EC 2.5.1.141). Catalysed by heme o synthase: GN304_03445.

The pathway described above: Porphyrin metabolism - Bombella sp. ESL0368
KEGG pathway bob00860
Class: Metabolism > Metabolism of cofactors and vitamins
